Gut microbiome atlas model msp_0496: Synthesis and degradation of ketone bodies
Organism: unclassified Lachnospiraceae (metagenomic species pangenome msp_0496)
3 reactions.
The model file names no subsystems; reactions are grouped by the subsystem or pathway that their identifiers have in BiGG, VMH, KEGG or MetaCyc, so a group may be only a fragment of its pathway.

1. (S)-3-Hydroxy-3-methylglutaryl-CoA acetoacetate-lyase, EC 4.1.3.4
   HMG-CoA ⇌ Acetyl-CoA + Acetoacetate  (cytosol)

2. Succinyl-CoA:3-oxo-acid CoA-transferase, EC 2.8.3.5
   Succinyl-CoA + Acetoacetate ⇌ Succinate + Acetoacetyl-CoA  (cytosol)

3. (R)-3-Hydroxybutanoate:NAD+ oxidoreductase, EC 1.1.1.30
   NAD + (R)-3-Hydroxybutanoate ⇌ NADH + H+ + Acetoacetate  (cytosol)